Carbohydrate-active enzymes of one genome, by CAZy family (locus or protein name [GenBank protein]).
Glycoside Hydrolases (GH) in 46 proteins; GlycosylTransferases (GT) in 32 proteins; Carbohydrate Esterases (CE) in 2 proteins; Carbohydrate-Binding Modules (CBM) in 17 proteins

GH1 (3): FE240_04365 [QFI53993.1]; FE240_04850 [QFI54082.1]; FE240_06960 [QFI54457.1]
GH3 (1): FE240_04870 [QFI56615.1]
GH5 (1): FE240_12870 [QFI55500.1]
GH5+CBM35 (1): FE240_04385 [QFI53997.1]
GH8 (1): FE240_16180 (BcsZ) [QFI56764.1]
GH9 (1): FE240_11315 [QFI55219.1]
GH13 (5): FE240_09125 [QFI56679.1]; FE240_03215 [QFI53802.1]; FE240_16250 [QFI56086.1]; FE240_00920 [QFI53404.1]; FE240_03180 (TreC) [QFI53795.1]
GH14 (1): FE240_12640 [QFI55459.1]
GH16 (1): FE240_04840 [QFI54080.1]
GH18+CBM5+CBM5 (1): FE240_03535 [QFI53862.1]
GH20 (2): FE240_11325 [QFI55221.1]; FE240_05865 [QFI54261.1]
GH23 (7): FE240_05420 (MltF) [QFI54183.1]; FE240_12970 [QFI55517.1]; FE240_14940 [QFI56747.1]; FE240_16990 [QFI56222.1]; FE240_03390 [QFI53835.1]; FE240_10320 [QFI56695.1]; FE240_01815 (MltC) [QFI53549.1]
GH23+CBM50+CBM50+CBM50 (1): FE240_10240 [QFI56691.1]
GH32 (1): FE240_05035 [QFI54114.1]
GH36 (1): FE240_08530 [QFI56670.1]
GH42 (1): FE240_11990 [QFI55340.1]
GH53 (2): FE240_11995 [QFI55341.1]; FE240_12030 [QFI55348.1]
GH73 (1): FE240_05680 (FlgJ) [QFI54227.1]
GH77 (1): FE240_03700 (MalQ) [QFI53879.1]
GH84 (1): FE240_05340 [QFI54168.1]
GH102 (1): FE240_07560 (MltA) [QFI54569.1]
GH103 (1): FE240_10540 (MltB) [QFI55083.1]
GHnc (2): FE240_02235 [QFI53626.1]; FE240_08180 (MltG) [QFI56663.1]
GT1 (1): FE240_01180 [QFI53445.1]
GT2 (6): FE240_10025 [QFI54993.1]; FE240_03395 [QFI53836.1]; FE240_03230 [QFI53805.1]; FE240_16190 (BcsA) [QFI56765.1]; FE240_16705 [QFI56173.1]; FE240_18160 [QFI56435.1]
GT4 (3): FE240_16715 (fragment) [QFI56771.1]; FE240_12875 [QFI56726.1]; FE240_16725 [QFI56176.1]
GT5 (1): FE240_01770 (GlgA) [QFI53540.1]
GT8 (1): FE240_12850 [QFI55496.1]
GT9 (3): FE240_18155 [QFI56434.1]; FE240_17485 (WaaF) [QFI56319.1]; FE240_00235 [QFI53282.1]
GT14 (1): FE240_13275 [QFI55574.1]
GT19 (1): FE240_11660 [QFI55279.1]
GT26 (1): FE240_12865 [QFI55499.1]
GT28 (1): FE240_14220 (MurG) [QFI55743.1]
GT30 (1): FE240_17480 [QFI56318.1]
GT32 (1): FE240_13670 (fragment) [QFI55647.1]
GT35 (1): FE240_08425 [QFI54715.1]
GT51 (3): FE240_14530 [QFI55800.1]; FE240_03910 (MrcB) [QFI53916.1]; FE240_07900 (MtgA) [QFI54627.1]
GT100 (1): FE240_10040 [QFI54996.1]
GT104 (1): FE240_01495 (EarP) [QFI53496.1]
GT119 (2): FE240_03070 (RodA) [QFI53774.1]; FE240_14225 (FtsW) [QFI56741.1]
GT121 (1): FE240_16710 [QFI56174.1]
GTnc (2): FE240_05750 [QFI54238.1]; FE240_03220 (fragment) [QFI53803.1]
CE9 (1): FE240_05850 (NagA) [QFI54258.1]
CE11 (1): FE240_14195 (LpxC) [QFI55738.1]
CBM4+GH9 (1): FE240_04865 [QFI56614.1]
CBM5+GH19 (1): FE240_00815 [QFI53384.1]
CBM10+CBM10+GH5 (1): FE240_04395 [QFI53999.1]
CBM34+GH13 (1): FE240_18165 (MalZ) [QFI56436.1]
CBM35 (1): FE240_04390 [QFI53998.1]
CBM41+CBM48+GH13 (1): FE240_16155 (PulA) [QFI56070.1]
CBM48+GH13 (2): FE240_03705 (GlgB) [QFI53880.1]; FE240_03710 (GlgX) [QFI53881.1]
CBM50 (2): FE240_16470 [QFI56127.1]; FE240_13815 [QFI55674.1]
CBM50+CBM50 (1): FE240_01360 [QFI53470.1]
CBM73+GH18+CBM5 (1): FE240_02760 [QFI53719.1]

Together, these records describe Aeromonas simiae A6.